UDP-N-acetyl-alpha-D-glucosamine biosynthesis in Magnetovibrio blakemorei

Class: Nucleotide-sugar biosynthesis. Proteins placed by automatic annotation (unreviewed entries).

Sub-pathway: UDP-N-acetyl-alpha-D-glucosamine from N-acetyl-alpha-D-glucosamine 1-phosphate
Step 1 of 1: UDP-N-acetylglucosamine diphosphorylase (EC 2.7.7.23); glucosamine-1-phosphate N-acetyltransferase (EC 2.3.1.157). Genes: glmU (BEN30_17155, A0A1E5Q302)
  N-acetyl-alpha-D-glucosamine 1-phosphate + UTP + H(+) = UDP-N-acetyl-alpha-D-glucosamine + diphosphate [RHEA:13509]
  alpha-D-glucosamine 1-phosphate + acetyl-CoA = N-acetyl-alpha-D-glucosamine 1-phosphate + CoA + H(+) [RHEA:13725]
